Organism: Salimicrobium jeotgali. Proteins placed by automatic annotation (unreviewed entries).

Sub-pathway: D-alanine from L-alanine
Step 1 of 1: alanine racemase (EC 5.1.1.1). Genes: alr (MJ3_10032, K2H5X3)
  L-alanine = D-alanine [RHEA:20249]

Pathway: D-alanine biosynthesis (amino-acid biosynthesis) in Salimicrobium jeotgali.
